Organism: Rattus norvegicus (translated from human by orthology)

Regulation collected from pathway and interaction resources:
1. Gsk3b activates (majority of sources) or inhibits [this gene product] [ACSN, HPRD, HPRD-phos, NetworKIN, PhosphoPoint, PhosphoSite, REACH, SIGNOR, SPIKE, iPTMnet, phosphoELM; PMID 17318175, 19366350, 21406690, 21606194, 21709260, 12063245, 19651622, 20068231, 17570479, 12809556, 16126726, 25753203, 16415348]
2. Mapk3 (Mitogen-activated protein kinase 3) activates [this gene product] [ACSN, HPRD, HPRD-phos, PhosphoPoint, PhosphoSite, SIGNOR, Wang, iPTMnet, phosphoELM; PMID 11226259, 12063245, 12738796, 15547943, 17496910, 18039929, 19541618, 19565474, 21965663, 19413330, 19651622, 20068231]
3. Dyrk1a activates [this gene product] [ACSN, HPRD, PhosphoSite, REACH, SIGNOR, Sparser, iPTMnet, phosphoELM; PMID 12063245, 18455992, 19685005, 21709260, 21965663, 9932450, 12809556, 16126726, 24021800, 25753203]
4. Mapk1 activates [this gene product] [ACSN, HPRD, PhosphoSite, REACH, SIGNOR, Sparser, iPTMnet, phosphoELM; PMID 11226259, 12063245, 12738796, 15547943, 17496910, 18039929, 19541618, 19565474, 21965663, 24751678]
5. A6KRD4 acts on [this gene product] [ACSN, HPRD, PhosphoSite, phosphoELM; PMID 11226259, 12063245, 12738796, 15547943, 17496910, 18039929, 19541618, 19565474, 21965663]
6. Mapk6 (Mitogen-activated protein kinase 6) acts on [this gene product] [ACSN, HPRD, PhosphoSite, phosphoELM; PMID 11226259, 12063245, 12738796, 15547943, 17496910, 18039929, 19541618, 19565474, 21965663]
7. Gsk3a (Glycogen synthase kinase-3 alpha) acts on [this gene product] [ACSN, PhosphoPoint, PhosphoSite; PMID 17318175, 19366350, 21406690, 21606194, 21709260, 12063245]
8. Ppp3ca acts on [this gene product] [DEPOD, ELM, HINT, HPRD, Lit-BM-17; PMID 12063245, 32936779, 10861295, 33961781, 23118980, 26186194]
9. Ppp3cb acts on [this gene product] [DEPOD, HINT, IntAct; PMID 12063245, 33961781, 35914814]
10. A0A0G2K8Y1 activates [this gene product] [HPRD, PhosphoPoint, PhosphoSite, SIGNOR, iPTMnet, phosphoELM; PMID 16126726, 12809556]
11. A6HJQ8 activates [this gene product] [SPIKE; PMID 18056702]
12. Lrrk2 activates [this gene product] [SIGNOR; PMID 28553204]
13. Map3k7 (Mitogen-activated protein kinase kinase kinase 7) activates [this gene product] [SIGNOR; PMID 19136967]
14. Mapk7 inhibits [this gene product] [HPRD, PhosphoSite, SPIKE, phosphoELM; PMID 16415348]
15. Ppp3cc acts on [this gene product] [DEPOD; PMID 12063245]
16. Prkaca acts on [this gene product] [PhosphoSite, iPTMnet; PMID 25753203]
17. Signalling regulators without a cited paper, each activates [this gene product]: A6JXQ0, Vegfa [Wang]
18. Signalling regulators without a cited paper, each acts on [this gene product]: D4A5V8, Mapk15, Mapk8, Nlk, Nlkl1 [HPRD, PhosphoSite, phosphoELM]
19. Signalling regulators without a cited paper, each inhibits [this gene product]: Hes1, Tle1 [Wang]
20. Nfatc1 induces transcription of [this gene product] [GEREDB, KEGG; PMID 15448146, 17693409]
21. A0A0G2JSI8 regulates transcription of [this gene product] [HTRIdb; PMID 20610535]
22. A6JXQ0 induces transcription of [this gene product] [ExTRI, NTNU.Curated; PMID 15975916]
23. Cebpb (CCAAT/enhancer-binding protein beta) induces transcription of [this gene product] [ExTRI, GEREDB, NTNU.Curated; PMID 20371871]
24. Egr1 induces transcription of [this gene product] [ExTRI, NTNU.Curated, PAZAR, DoRothEA confidence D; PMID 19124655]
25. F7EYG9 induces transcription of [this gene product] [TRRUST, DoRothEA confidence D; PMID 22426484]
26. Hes1 (Transcription factor HES-1) represses transcription of [this gene product] [SIGNOR; PMID 15866158]
27. Jun (Transcription factor Jun) induces transcription of [this gene product] [ENCODE-proximal, GEREDB, SIGNOR; PMID 18641051]
28. Transcription factors without a cited paper, each regulates transcription of [this gene product]: Nfatc3 [JASPAR, KEGG, DoRothEA confidence C]
29. Phosphorylation at Ser34 by Mapk3 [HPRD, KEA; PMID 12063245, 19413330, 19651622, 20068231]
30. Phosphorylation at Ser93 by A6JJR8 [PhosphoSite]; Prkaca [PhosphoSite]
31. Phosphorylation at Ser94 by Map3k7 [PhosphoSite]
32. Phosphorylation at Ser108 by Gsk3b [HPRD, KEA, PhosphoSite, REACH, SIGNOR, phosphoELM; PMID 12063245, 19651622, 20068231, 17570479, 25753203]; Gsk3b [PhosphoSite, SIGNOR; PMID 12063245]; A6JJR8 [KEA, PhosphoSite; PMID 17570479]; Gsk3a [KEA; PMID 12063245]; A0A0G2K8Y1 [HPRD, PhosphoSite, phosphoELM]
33. Phosphorylation at Ser112 by Mapk3 [HPRD, KEA, PhosphoSite, SIGNOR, phosphoELM; PMID 12063245, 19413330, 19651622, 20068231]; Dyrk1a [HPRD, PhosphoSite, REACH, SIGNOR, Sparser, phosphoELM; PMID 12809556, 16126726, 24021800, 25753203]; Dyrk1a [SIGNOR; PMID 12809556, 16126726]; A0A0G2K8Y1 [HPRD, PhosphoSite, SIGNOR, phosphoELM; PMID 12809556, 16126726]; Gsk3b [KEA, PhosphoSite, REACH; PMID 17570479, 25753203]; Mapk1 [HPRD, PhosphoSite, REACH, SIGNOR, Sparser, phosphoELM; PMID 12063245, 24751678]; Mapk1 [SIGNOR; PMID 12063245]; A6JJR8 [KEA, PhosphoSite; PMID 17570479]; Mapk6 [HPRD, PhosphoSite, phosphoELM]; A6KRD4 [HPRD, PhosphoSite, phosphoELM]; Mapk7 [HPRD, PhosphoSite, phosphoELM]; Mapk15 [HPRD, PhosphoSite, phosphoELM]; Mapk8 [HPRD, PhosphoSite, phosphoELM]; D4A5V8 [HPRD, PhosphoSite, phosphoELM]; Nlk [HPRD, PhosphoSite, phosphoELM]; Nlkl1 [HPRD, PhosphoSite, phosphoELM]
34. Phosphorylation at Ser136 by Map3k7 [PhosphoSite]
35. Phosphorylation at Ser163 by Gsk3b [HPRD, KEA, PhosphoSite, REACH, SIGNOR; PMID 12063245, 19651622, 20068231, 25753203]; Gsk3a [KEA; PMID 12063245]; A0A0G2K8Y1 [PhosphoSite]
36. Binding partners, no direction known: D3ZGG0 [KEGG]; Ddx25 [KEGG]; Ppp3r1 [HINT, IntAct; PMID 33961781, 35914814]

Target: Rcan1
Identifier: Q6IN33
Protein name: Calcipressin-1